Nucleotide excision repair - Actinacidiphila glaucinigra
KEGG pathway agla03420
Organism: Actinacidiphila glaucinigra (Prokaryotes > Bacteria > Actinomycetota > Actinacidiphila)
Genes are placed on KEGG's reference pathway by orthology. The organism may not use every step.
Class: Genetic Information Processing > Replication and repair

Nucleotide excision repair (NER) is a mechanism to recognize and repair bulky DNA damage caused by compounds, environmental carcinogens, and exposure to UV-light. In humans hereditary defects in the NER pathway are linked to at least three diseases: xeroderma pigmentosum (XP), Cockayne syndrome (CS), and trichothiodystrophy (TTD). The repair of damaged DNA involves at least 30 polypeptides within two different sub-pathways of NER known as transcription-coupled repair (TCR-NER) and global genome repair (GGR-NER). TCR refers to the expedited repair of lesions located in the actively transcribed strand of genes by RNA polymerase II (RNAP II). In GGR-NER the first step of damage recognition involves XPC-hHR23B complex together with XPE complex (in prokaryotes, uvrAB complex). The following steps of GGR-NER and TCR-NER are similar.

## Genes
  mfd (OIE69_23915): transcription-repair coupling factor [K03723; EC 5.6.2.4]
  uvrA (OIE69_29565): excinuclease ABC subunit UvrA [K03701]
  uvrB (OIE69_29530): excinuclease ABC subunit UvrB [K03702]
  uvrC (OIE69_29575): excinuclease ABC subunit UvrC [K03703]
  OIE69_15660: ATP-dependent DNA helicase UvrD2 [K03657; EC 5.6.2.4]
  OIE69_15680: ATP-dependent helicase [K03657; EC 5.6.2.4]
  pcrA (OIE69_17300): DNA helicase PcrA [K03657; EC 5.6.2.4]
  OIE69_42680: ATP-dependent helicase [K03657; EC 5.6.2.4]
  polA (OIE69_29395): DNA polymerase I [K02335; EC 2.7.7.7]
  ligA (OIE69_14130): NAD-dependent DNA ligase LigA [K01972; EC 6.5.1.2]
  ligA (OIE69_35115): NAD-dependent DNA ligase LigA [K01972; EC 6.5.1.2]
  ligA (OIE69_43830): NAD-dependent DNA ligase LigA [K01972; EC 6.5.1.2]
  OIE69_22685: DEAD/DEAH box helicase [K10843; EC 5.6.2.4]
